Organism: Actibacterium naphthalenivorans. Proteins placed by automatic annotation (unreviewed entries).

Sub-pathway: lipid IV(A) from (3R)-3-hydroxytetradecanoyl-[acyl-carrier-protein] and UDP-N-acetyl-alpha-D-glucosamine
Step 1 of 6: acyl-[acyl-carrier-protein]--UDP-N-acetylglucosamine O-acyltransferase (EC 2.3.1.129). Genes: lpxA (GGR17_001942, A0A840CB88)
  a (3R)-hydroxyacyl-[ACP] + UDP-N-acetyl-alpha-D-glucosamine = a UDP-3-O-[(3R)-3-hydroxyacyl]-N-acetyl-alpha-D-glucosamine + holo-[ACP] [RHEA:67812]
Step 2 of 6: UDP-3-O-acyl-N-acetylglucosamine deacetylase (EC 3.5.1.108). Genes: lpxC (GGR17_000238, A0A840CDZ4)
  a UDP-3-O-[(3R)-3-hydroxyacyl]-N-acetyl-alpha-D-glucosamine + H2O = a UDP-3-O-[(3R)-3-hydroxyacyl]-alpha-D-glucosamine + acetate [RHEA:67816]
Step 6 of 6: tetraacyldisaccharide 4'-kinase (EC 2.7.1.130). Genes: lpxK (GGR17_001582, A0A840C767)
  a lipid A disaccharide + ATP = a lipid IVA + ADP + H(+) [RHEA:67840]

Pathway: lipid IV(A) biosynthesis (glycolipid biosynthesis) in Actibacterium naphthalenivorans.
